Path2Models BMID000000140511: Reactions with no subsystem
Organism: Taeniopygia guttata
19 reactions and 29 genes.

- H(+) + UDP + ADP ⇌ UTP (3-) + AMP in the intracellular. Uridine triphosphate:AMP phosphotransferase (EC 2.7.4.10), encoded by AK3. KEGG R00157.
- CoA + ATP + 3-hydroxypropanoate ⇌ 3-hydroxypropanoyl-CoA(4-) + ADP + phosphate in the intracellular. R03157 (EC 3.1.2.4, 6.2.1.-), encoded by HIBCH. KEGG R03157.
- 3'-phosphoadenosine-5'-phosphosulfate + Chondroitin ⇌ Chondroitin 4-sulfate + adenosine 3',5'-bisphosphate in the intracellular. 3'-Phosphoadenylylsulfate:chondroitin 4'-sulfotransferase (EC 2.8.2.5), encoded by CHST12 or CHST11 or CHST13. KEGG R02180.
- H(+) + 3-methyl-2-oxobutanoate + Enzyme N6-(lipoyl)lysine ⇌ CO(2) + [Dihydrolipoyllysine-residue (2-methylpropanoyl)transferase] S-(2-methylpropanoyl)dihydrolipoyllysine in the intracellular. 3-methyl-2-oxobutanoate:[dihydrolipoyllysine-residue (2-methylpropanoyl)transferase] lipoyllysine 2-oxidoreductase (decarboxylating, acceptor-2-methylpropanoylating) (EC 1.2.4.4), encoded by BCKDHB. KEGG R01701.
- H(+) + (S)-3-methyl-2-oxovalerate + Enzyme N6-(lipoyl)lysine ⇌ CO(2) + [Dihydrolipoyllysine-residue (2-methylpropanoyl)transferase] S-(2-methylbutanoyl)dihydrolipoyllysine in the intracellular. (S)-3-Methyl-2-oxopentanoate:[dihydrolipoyllysine-residue (2-methylpropanoyl)transferase] lipoyllysine 2-oxidoreductase (decarboxylating, acceptor-2-methylpropanoylating) (EC 1.2.4.4), encoded by BCKDHB. KEGG R04225.
- H(+) + 4-methyl-2-oxopentanoate + Enzyme N6-(lipoyl)lysine ⇌ CO(2) + [Dihydrolipoyllysine-residue (2-methylpropanoyl)transferase] S-(3-methylbutanoyl)dihydrolipoyllysine in the intracellular. 4-methyl-2-oxopentanoate:[dihydrolipoyllysine-residue (2-methylpropanoyl)transferase] lipoyllysine 2-oxidoreductase (decarboxylating, acceptor-2-methylpropanoylating) (EC 1.2.4.4), encoded by BCKDHB. KEGG R01702.
- CoA + pyruvate + NAD(+) ⇌ NADH(2-) + CO(2) + acetyl-CoA(4-) in the intracellular. pyruvate:NAD+ 2-oxidoreductase (CoA-acetylating) (EC 1.2.1.-, 1.2.1.51, 1.2.4.1, 1.8.1.4, 2.3.1.12), encoded by PDHX or DLAT or PDHA1 or DLD or PDHB. KEGG R00209.
- acetyl-CoA(4-) + Carboxybiotin-carboxyl-carrier protein ⇌ malonyl-CoA(5-) + Holo-[carboxylase] in the intracellular. Acetyl-CoA:carbon-dioxide ligase (ADP-forming) (EC 6.4.1.2), encoded by ACACB or ACACA. KEGG R04386.
- ATP + bicarbonate + Holo-[carboxylase] ⇌ Carboxybiotin-carboxyl-carrier protein + ADP + phosphate in the intracellular. biotin-carboxyl-carrier-protein:carbon-dioxide ligase (ADP-forming) (EC 6.3.4.14), encoded by ACACB or ACACA. KEGG R04385.
- CoA + 2-oxoglutarate + NAD(+) ⇌ NADH(2-) + CO(2) + succinyl-CoA(5-) in the intracellular. 2-Oxoglutarate dehydrogenase complex (EC 1.2.1.52, 1.2.4.2, 1.8.1.4, 2.3.1.61), encoded by DLST or OGDHL or OGDH or DLD. KEGG R08549.
- 2 H(+) + 2-oxoglutarate + Enzyme N6-(lipoyl)lysine ⇌ CO(2) + [Dihydrolipoyllysine-residue succinyltransferase] S-succinyldihydrolipoyllysine in the intracellular. 2-oxoglutarate:[dihydrolipoyllysine-residue succinyltransferase]-lipoyllysine 2-oxidoreductase (decarboxylating, acceptor-succinylating) (EC 1.2.4.2), encoded by DLST or OGDHL or OGDH or DLD. KEGG R01700.
- H(+) + NADH(2-) + methylglyoxal ⇌ lactaldehyde + NAD(+) in the intracellular. Lactaldehyde:NAD+ 1-oxidoreductase (EC 1.1.1.21), encoded by LOC100231722. KEGG R02531.
- H(+) + lactaldehyde + NADPH ⇌ propane-1,2-diol + NADP(+) in the intracellular. Propane-1,2-diol:NAD+ 1-oxidoreductase (EC 1.1.1.21), encoded by LOC100231722. KEGG R02577.
- H(+) + 2 Farnesyl diphosphate + NADPH ⇌ 2 diphosphate(3-) + squalene + NADP(+) in the intracellular. squalene synthase (EC 2.5.1.21), encoded by FDFT1. KEGG R06223.
- H2O + prop-2-ynal + NAD(+) ⇌ 2 H(+) + NADH(2-) + propynoate in the intracellular. 2-Propyn-1-al:NAD+ oxidoreductase (EC 1.2.1.3), encoded by ALDH2 or ALDH7A1 or ALDH9A1 or 100226132. KEGG R02940.
- isocitrate(3-) ⇌ citrate in the intracellular. citrate hydroxymutase (EC 4.2.1.3), encoded by ACO2 or ACO1. KEGG R01324.
- 2 H2O + formaldehyde ⇌ methanol + hydrogen peroxide in the intracellular. methanol:hydrogen-peroxide oxidoreductase (EC 1.11.1.21, 1.11.1.6, 1.11.1.7), encoded by PRDX6 or CAT. KEGG R00602.
- AH2 + fumarate(2-) ⇌ succinate(2-) + an oxidized electron acceptor in the intracellular. succinate:acceptor oxidoreductase (EC 1.3.99.1), encoded by SDHB or SDHD or SDHA. KEGG R00412.
- glycine + L-tyrosine zwitterion + L-aspartate(1-) + L-lysinium(1+) + L-threonine zwitterion + L-isoleucine zwitterion + L-leucine zwitterion + L-valine zwitterion + L-argininium(1+) + L-asparagine zwitterion + glutamate(1-) + L-glutamine zwitterion + L-proline + L-histidine zwitterion + L-alanine zwitterion + L-serine + L-cysteine zwitterion + L-methionine zwitterion + L-phenylalanine + L-tryptophan zwitterion + AMP + GMP(3-) + CMP + UMP(2-) + dAMP + dGMP(2-) + dCMP(2-) + dTMP + glycogen + ATP → ADP + phosphate + biomass in the biomass. BIOMASS_REACTION, no gene assigned.

Genes: ACACB, ACACA, AK3, LOC100231722, HIBCH, ALDH2, ALDH7A1, ALDH9A1, 100226132, CHST12, CHST11, CHST13, BCKDHB, ACO2, ACO1, FDFT1, PRDX6, CAT, PDHX, DLAT, PDHA1, DLD, PDHB, DLST, OGDHL, OGDH, SDHB, SDHD, SDHA